# Pseudonocardia sp. EC080619-01

Carbohydrate-active enzymes of this genome, by CAZy family (locus or protein name [GenBank protein]).
Taxonomy ID: 1096856
Lineage: cellular organisms; Bacteria; Bacillati; Actinomycetota; Actinomycetes; Pseudonocardiales; Pseudonocardiaceae; Pseudonocardia; unclassified Pseudonocardia
Glycoside Hydrolases (GH) in 31 proteins; GlycosylTransferases (GT) in 59 proteins; Carbohydrate Esterases (CE) in 8 proteins; Carbohydrate-Binding Modules (CBM) in 5 proteins

GH3
  AD017_21835 [ALL83176.1]
  AD017_07000 [ALL81009.1]
GH13
  AD017_19025 [ALL84811.1]
  AD017_21220 [ALL84894.1]
  AD017_02365 [ALL80341.1]
  AD017_19035 [ALL82758.1]
  AD017_07520 [ALL81082.1]
GH15
  AD017_09830 [ALL81421.1]
GH16
  AD017_10570 [ALL84502.1]
  AD017_12425 [ALL84571.1]
GH33
  AD017_21340 [ALL84897.1]
GH39
  AD017_28080 [ALL85146.1]
GH42
  AD017_14755 [ALL82126.1]
GH43
  AD017_20950 [ALL84882.1]
GH57
  AD017_19225 [ALL82784.1]
GH65
  AD017_27900 [ALL84064.1]
GH123
  AD017_19805 [ALL84841.1]
GH140
  AD017_10110 [ALL84484.1]
GH183
  AD017_23960 [ALL83481.1]
GH184
  AD017_14045 [ALL82026.1]
  AD017_29745 [ALL85735.1]
GHnc
  AD017_03405 [ALL80495.1]
  AD017_09625 [ALL84471.1]
  AD017_19915 (fragment) [ALL82887.1]
  AD017_19580 [ALL82837.1]
  AD017_14525 [ALL84651.1]
GHnc+CBM50
  AD017_15650 [ALL82253.1]
GT1
  AD017_31185 [ALL85557.1]
  AD017_25810 [ALL83755.1]
  AD017_07470 [ALL81076.1]
  AD017_12080 [ALL84558.1]
  AD017_31215 (fragment) [ALL85562.1]
  AD017_04105 [ALL80596.1]
  AD017_12810 [ALL81844.1]
  AD017_25875 [ALL83766.1]
GT2
  AD017_12780 [ALL81840.1]
  AD017_12555 [ALL81806.1]
  AD017_11860 [ALL84545.1]
  AD017_26295 [ALL83829.1]
  AD017_12645 [ALL84579.1]
  AD017_06495 [ALL84355.1]
  AD017_20560 [ALL82978.1]
  AD017_26830 [ALL83901.1]
  AD017_18120 [ALL82629.1]
  AD017_20415 [ALL82956.1]
  AD017_12690 [ALL81826.1]
  AD017_16140 [ALL82331.1]
  AD017_12700 [ALL84582.1]
  AD017_13670 [ALL84617.1]
  AD017_12630 [ALL81818.1]
  AD017_13675 [ALL81971.1]
  AD017_19680 [ALL82850.1]
GT4
  AD017_22420 [ALL83263.1]
  AD017_19685 [ALL82851.1]
  AD017_19670 [ALL84837.1]
  AD017_22675 [ALL83299.1]
  AD017_19220 [ALL82783.1]
  AD017_09045 [ALL81310.1]
  AD017_24260 [ALL85002.1]
  AD017_19825 [ALL82872.1]
  AD017_12040 [ALL81736.1]
  AD017_19585 [ALL82838.1]
  AD017_19695 [ALL82853.1]
  AD017_16355 [ALL82358.1]
  AD017_19005 [ALL82756.1]
  AD017_16710 [ALL82411.1]
  AD017_19555 [ALL82832.1]
  AD017_21850 [ALL83178.1]
GT20
  AD017_15125 [ALL82180.1]
GT28
  AD017_02790 [ALL84213.1]
GT35
  AD017_19055 [ALL82761.1]
GT39
  AD017_09855 [ALL84479.1]
GT51
  AD017_15115 [ALL84669.1]
  AD017_24225 [ALL85001.1]
  AD017_14345 [ALL82066.1]
GT53
  AD017_12625 [ALL81817.1]
  AD017_12640 [ALL81820.1]
  AD017_27585 [ALL84018.1]
  AD017_22215 [ALL83234.1]
GT81
  AD017_09065 [ALL81313.1]
GT85
  AD017_12680 [ALL81824.1]
GT87
  AD017_01265 [ALL84155.1]
GT119
  AD017_02795 [ALL80410.1]
  AD017_20260 [ALL82937.1]
  AD017_13075 [ALL81882.1]
GTnc
  AD017_12730 [ALL81833.1]
CE1
  AD017_02135 [ALL80305.1]
CE9
  AD017_26435 [ALL85077.1]
CE14
  AD017_09135 [ALL81323.1]
  AD017_00270 [ALL84120.1]
  AD017_07410 [ALL81069.1]
  AD017_09435 [ALL84461.1]
CE15
  AD017_32730 (fragment) [ALL85951.1]
  AD017_23215 [ALL84965.1]
CBM48+GH13
  AD017_19065 [ALL82763.1]
  AD017_02375 [ALL80342.1]
  AD017_18995 [ALL84809.1]
  AD017_02360 [ALL80340.1]